L-serine biosynthesis in Aegilops tauschii subsp. strangulata

Class: Amino-acid biosynthesis. Proteins placed by automatic annotation (unreviewed entries).

Sub-pathway: L-serine from 3-phospho-D-glycerate
Step 1 of 3: phosphoglycerate dehydrogenase (EC 1.1.1.95). Genes: LOC109741638 (A0A452YWG2), AET2Gv21118500 (A0A453D7S5)
  (2R)-3-phosphoglycerate + NAD(+) = 3-phosphooxypyruvate + NADH + H(+) [RHEA:12641]
Step 2 of 3: phosphoserine transaminase (EC 2.6.1.52). Genes: AET4Gv20669400 (A0A453ISY0)
  O-phospho-L-serine + 2-oxoglutarate = 3-phosphooxypyruvate + L-glutamate [RHEA:14329]
  4-(phosphooxy)-L-threonine + 2-oxoglutarate = (R)-3-hydroxy-2-oxo-4-phosphooxybutanoate + L-glutamate [RHEA:16573]
Step 3 of 3: phosphoserine phosphatase (EC 3.1.3.3). Genes: LOC109757969 (A0A453AYQ5), AET2Gv20307100 (A0A453AYZ0), AET7Gv20440600 (A0A453R321)
  O-phospho-L-serine + H2O = L-serine + phosphate [RHEA:21208]
